# Klhl4
Organism: Mus musculus (translated from human by orthology)
Identifier: B1AZR0

Regulation collected from pathway and interaction resources:
1. Ar (Androgen receptor) regulates transcription of Klhl4 [HTRIdb; PMID 20610535]